NADH dehydrogenase in Candidatus Paracaedibacter acanthamoebae

Genome GCF_000742835.1 (Alphaproteobacteria); 15 of 15 orthologous groups present.

- NuoB, NADH:ubiquinone oxidoreductase 20 kD subunit (chain B) or related Fe-S oxidoreductase (COG0377; EC 7.1.1.2): ID47_RS03060 (WP_038466984.1, 167 aa)
- NuoD, NADH:ubiquinone oxidoreductase 49 kD subunit (chain D) (COG0649; EC 7.1.1.2): ID47_RS03070 (WP_038463724.1, 390 aa)
- NuoK, NADH:ubiquinone oxidoreductase subunit 11 or 4L (chain K) (COG0713; EC 7.1.1.2): ID47_RS03105 (WP_038463738.1, 108 aa)
- NuoA, NADH:ubiquinone oxidoreductase subunit 3 (chain A) (COG0838; EC 7.1.1.2): ID47_RS03055 (WP_038463718.1, 121 aa)
- NuoJ, NADH:ubiquinone oxidoreductase subunit 6 (chain J) (COG0839; EC 7.1.1.2): ID47_RS03100 (WP_038463736.1, 203 aa)
- NuoC, NADH:ubiquinone oxidoreductase 27 kD subunit (chain C) (COG0852; EC 7.1.1.2): ID47_RS03065 (WP_038463721.1, 202 aa)
- NuoH, NADH:ubiquinone oxidoreductase subunit 1 (chain H) (COG1005; EC 7.1.1.2): ID47_RS03090 (WP_051908495.1, 342 aa)
- NuoN, NADH:ubiquinone oxidoreductase subunit 2 (chain N) (COG1007; EC 7.1.1.2): ID47_RS06025 (WP_038464874.1, 485 aa)
- NuoM, NADH:ubiquinone oxidoreductase subunit 4 (chain M) (COG1008; EC 7.1.1.2): ID47_RS06030 (WP_232223210.1, 519 aa)
- NuoL, Membrane H+-translocase/NADH:ubiquinone oxidoreductase subunit 5 (chain L)/Multisubunit Na+/H+ antiporter, MnhA subunit (COG1009; EC 7.1.1.2): ID47_RS06035 (WP_038464876.1, 646 aa)
- NuoG, NADH dehydrogenase/NADH:ubiquinone oxidoreductase 75 kD subunit (chain G) (COG1034; EC 7.1.1.2): ID47_RS03085 (WP_038463729.1, 687 aa)
- NuoI, Formate hydrogenlyase subunit 6/NADH:ubiquinone oxidoreductase 23 kD subunit (chain I) (COG1143; EC 7.1.1.2): ID47_RS03095 (WP_038463732.1, 162 aa)
- NuoF, NADH:ubiquinone oxidoreductase, NADH-binding 51 kD subunit (chain F) (COG1894; EC 7.1.1.2): ID47_RS03080 (WP_038463727.1, 425 aa)
- NuoE, NADH:ubiquinone oxidoreductase 24 kD subunit (chain E) (COG1905; EC 7.1.1.2): ID47_RS03075 (WP_156956626.1, 216 aa)
- NDUFA12, NADH:ubiquinone oxidoreductase NDUFA12 subunit (Leigh syndrome) (COG3761): ID47_RS08315 (WP_038465533.1, 115 aa)
